# Protein biosynthesis > translation elongation > eEF2 mRNA-translocation factor activity > regulatory eEF2 diphthamide-modification > diphthamide biosynthesis protein (DPH1)

Organism: Setaria viridis
Source: MapMan bin assignment (PLAZA 5.0)

Genes assigned to this bin (1):
- LOC117841546 (uncharacterized LOC117841546)

Identifier: 17.5.2.2.1
Parent bin: Protein biosynthesis > translation elongation > eEF2 mRNA-translocation factor activity > regulatory eEF2 diphthamide-modification
